L-phenylalanine biosynthesis in Naasia lichenicola

Class: Amino-acid biosynthesis. Proteins placed by automatic annotation (unreviewed entries).

Sub-pathway: phenylpyruvate from prephenate
Step 1 of 1: prephenate dehydratase (EC 4.2.1.51). Genes: pheA (E6C64_11690, A0A4S4FGJ1)
  prephenate + H(+) = 3-phenylpyruvate + CO2 + H2O [RHEA:21648]
